Organism: Bifidobacterium angulatum DSM 20098 = JCM 7096. Proteins placed by automatic annotation (unreviewed entries).

Sub-pathway: L-tryptophan from chorismate
Step 1 of 5: anthranilate synthase (EC 4.1.3.27). Genes: trpE (BIFANG_02935, C4FF36)
  chorismate + L-glutamine = anthranilate + pyruvate + L-glutamate + H(+) [RHEA:21732]
Step 2 of 5: anthranilate phosphoribosyltransferase (EC 2.4.2.18). Genes: trpD (BIFANG_02706, C4FEG5)
  N-(5-phospho-beta-D-ribosyl)anthranilate + diphosphate = 5-phospho-alpha-D-ribose 1-diphosphate + anthranilate [RHEA:11768]
Step 5 of 5: tryptophan synthase (EC 4.2.1.20). Genes: trpA (BIFANG_02933, C4FF34)
  (1S,2R)-1-C-(indol-3-yl)glycerol 3-phosphate + L-serine = D-glyceraldehyde 3-phosphate + L-tryptophan + H2O [RHEA:10532]
Step 5 of 5: tryptophan synthase (EC 4.2.1.20); indole-3-glycerol-phosphate synthase (EC 4.1.1.48). Genes: trpB (BIFANG_02934, C4FF35)
  (1S,2R)-1-C-(indol-3-yl)glycerol 3-phosphate + L-serine = D-glyceraldehyde 3-phosphate + L-tryptophan + H2O [RHEA:10532]
  1-(2-carboxyphenylamino)-1-deoxy-D-ribulose 5-phosphate + H(+) = (1S,2R)-1-C-(indol-3-yl)glycerol 3-phosphate + CO2 + H2O [RHEA:23476]

Pathway: L-tryptophan biosynthesis (amino-acid biosynthesis) in Bifidobacterium angulatum DSM 20098 = JCM 7096.
